# Multi-process regulation > Rop-GTPase regulatory system > ROP GTPase effector activities

Organism: Dioscorea dumetorum
Source: MapMan bin assignment (PLAZA 5.0)

Multi-process regulation > Rop-GTPase regulatory system > ROP GTPase effector activities > GTPase effector (RIP) (2):
DDU256G0436, DDU879G0219

Multi-process regulation > Rop-GTPase regulatory system > ROP GTPase effector activities > GTPase effector (RIC) (6):
- DDU441G0015
- DDU693G0272
- DDU693G0339
- DDU739G0506
- DDU850G0009
- DDU879G0164

Multi-process regulation > Rop-GTPase regulatory system > ROP GTPase effector activities > GTPase effector (BDR) (13):
DDU890G0006 DDU386G0013 DDU801G0141 DDU693G0763 DDU822G0002 DDU274G0659 DDU389G0060 DDU801G0245 DDU565G0204 DDU743G0113 DDU509G0170 DDU685G0013 DDU413G0020

Identifier: 27.4.5
Parent bin: Multi-process regulation > Rop-GTPase regulatory system
Child terms with annotated genes: Multi-process regulation > Rop-GTPase regulatory system > ROP GTPase effector activities > GTPase effector (RIP) (2); Multi-process regulation > Rop-GTPase regulatory system > ROP GTPase effector activities > GTPase effector (RIC) (6); Multi-process regulation > Rop-GTPase regulatory system > ROP GTPase effector activities > GTPase effector (BDR) (13)
